Methylglyoxal degradation in Marinobacter nitratireducens

Class: Secondary metabolite metabolism. Proteins placed by automatic annotation (unreviewed entries).

Sub-pathway: (R)-lactate from methylglyoxal
Step 1 of 2: lactoylglutathione lyase (EC 4.4.1.5). Genes: D777_01579 (A0A072N4H1)
  (R)-S-lactoylglutathione = methylglyoxal + glutathione [RHEA:19069]
Step 2 of 2: hydroxyacylglutathione hydrolase (EC 3.1.2.6). Genes: gloB (D777_00966, A0A072N4Y3)
  an S-(2-hydroxyacyl)glutathione + H2O = a 2-hydroxy carboxylate + glutathione + H(+) [RHEA:21864]
